Glycolysis in Kosmotoga arenicorallina S304

Class: Carbohydrate degradation. Proteins placed by automatic annotation (unreviewed entries).

Sub-pathway: D-glyceraldehyde 3-phosphate and glycerone phosphate from D-glucose
Step 2 of 4: glucose-6-phosphate isomerase (EC 5.3.1.9). Genes: pgi (AT15_06655, A0A176K2C3)
  alpha-D-glucose 6-phosphate = beta-D-fructose 6-phosphate [RHEA:11816]
Step 3 of 4: diphosphate--fructose-6-phosphate 1-phosphotransferase (EC 2.7.1.90). Genes: pfp (AT15_05265, A0A176JUV2), pfp (AT15_01365, A0A176JZY0), pfp (AT15_09030, A0A176K1T6)
  beta-D-fructose 6-phosphate + diphosphate = beta-D-fructose 1,6-bisphosphate + phosphate + H(+) [RHEA:13613]
Step 3 of 4: 6-phosphofructokinase (EC 2.7.1.11). Genes: pfkA (AT15_08875, A0A176K1Q9)
  beta-D-fructose 6-phosphate + ATP = beta-D-fructose 1,6-bisphosphate + ADP + H(+) [RHEA:16109]

Sub-pathway: D-glyceraldehyde 3-phosphate from glycerone phosphate
Step 1 of 1: triose-phosphate isomerase (EC 5.3.1.1). Genes: tpiA (AT15_02705, A0A182C7S1)
  D-glyceraldehyde 3-phosphate = dihydroxyacetone phosphate [RHEA:18585]

Sub-pathway: pyruvate from D-glyceraldehyde 3-phosphate
Step 2 of 5: phosphoglycerate kinase (EC 2.7.2.3). Genes: pgk (AT15_02700, A0A182C7T7)
  (2R)-3-phosphoglycerate + ATP = (2R)-3-phospho-glyceroyl phosphate + ADP [RHEA:14801]
Step 3 of 5: phosphoglycerate mutase (2,3-diphosphoglycerate-dependent) (EC 5.4.2.11); phosphoglycerate mutase (2,3-diphosphoglycerate-independent) (EC 5.4.2.12). Genes: apgM (AT15_07245, A0A182C7L5)
  (2R)-2-phosphoglycerate = (2R)-3-phosphoglycerate [RHEA:15901]
Step 4 of 5: phosphopyruvate hydratase (EC 4.2.1.11). Genes: eno (AT15_02820, A0A182C8E7)
  (2R)-2-phosphoglycerate = phosphoenolpyruvate + H2O [RHEA:10164]
Step 5 of 5: pyruvate kinase (EC 2.7.1.40). Genes: AT15_08880 (A0A176K244), AT15_05685 (A0A182C7I3)
  pyruvate + ATP = phosphoenolpyruvate + ADP + H(+) [RHEA:18157]
